Organism: Glycine max

Inferred computationally, by protein orthology, from the curated rice pathway; names of forms and residue numbers follow that pathway's proteins.

Steps in order:

Step 1: Binding of RFC
Reaction: RNA primer:origin duplex:DNA primer + RFC heteropentamer -> RFC heteropentamer:RNA primer:DNA primer:origin duplex
Takes place in: nucleoplasm
Where:
  RNA primer:origin duplex:DNA primer = complex of DNA primer, RNA primer:origin duplex:DNA polymerase alpha:primase complex
  RNA primer:origin duplex:DNA polymerase alpha:primase complex = complex of RNA primer, origin of replication, DNA polymerase alpha:primase
  DNA polymerase alpha:primase = complex of LOC100798779, Homologues of POLA2, Homologues of POLA3, Ghost homologue of POLA4
  Homologues of POLA2 = any of LOC100797769, LOC100795306
  Homologues of POLA3 = any of LOC100806321, LOC100816023
  RFC heteropentamer = complex of Homologues of RFC1, Homologues of RFC2, Homologues of RFC3, Homologues of RFC4, LOC100807039
  Homologues of RFC1 = any of LOC100790070, LOC100802809
  Homologues of RFC2 = any of GLYMA_04G246800, LOC100788329
  Homologues of RFC3 = any of LOC100782652, LOC100805231
  Homologues of RFC4 = any of LOC100775926, LOC100781364
  RFC heteropentamer:RNA primer:DNA primer:origin duplex = complex of RFC heteropentamer, RNA primer:origin duplex:DNA primer
Follows, from another pathway: Synthesis of 20 nucelotide primer at origin
Next: step 2

Step 2: Formation of sliding clamp
Reaction: RFC heteropentamer:RNA primer:DNA primer:origin duplex + PCNA homotrimer + ATP -> ADP + RFC heteropentamer:RNA primer:DNA primer:origin duplex:PCNA homotrimer
Takes place in: nucleoplasm
Where:
  PCNA homotrimer = complex of 3 Homologues of PCNA
  Homologues of PCNA = any of GLYMA_13G084200, GLYMA_14G009500, LOC548079, LOC100817651
  RFC heteropentamer:RNA primer:DNA primer:origin duplex:PCNA homotrimer = complex of RFC heteropentamer, RNA primer:origin duplex:DNA primer, PCNA homotrimer
Next: step 3

Step 3: Dissociation of RFC after sliding clamp formation
Reaction: RFC heteropentamer:RNA primer:DNA primer:origin duplex:PCNA homotrimer -> RFC heteropentamer + RNA primer:DNA primer:origin duplex:PCNA homotrimer
Takes place in: nucleoplasm
Where:
  RNA primer:DNA primer:origin duplex:PCNA homotrimer = complex of RNA primer:origin duplex:DNA primer, PCNA homotrimer
Next: step 4

Step 4: Formation of Processive complex
Reaction: RNA primer:DNA primer:origin duplex:PCNA homotrimer + DNA polymerase delta tetramer -> Processive complex
Takes place in: nucleoplasm
Where:
  DNA polymerase delta tetramer = complex of Homologues of POLD1, Homologues of POLD2, Homologues of POLD3, Homologues of POLD4
  Homologues of POLD1 = any of POLD1, LOC100817379
  Homologues of POLD2 = any of LOC100805951, LOC100780072
  Homologues of POLD3 = any of GLYMA_13G268300, LOC100812372
  Homologues of POLD4 = any of LOC100799459, LOC100778329, GLYMA_15G135000
  Processive complex = complex of DNA polymerase delta tetramer, RNA primer:DNA primer:origin duplex:PCNA homotrimer
Leads on, in another pathway, to: Formation of Okazaki fragments

Genes (27): GLYMA_04G246800, GLYMA_13G084200, GLYMA_13G268300, GLYMA_14G009500, GLYMA_15G135000, LOC100775926, LOC100778329, LOC100780072, LOC100781364, LOC100782652, LOC100788329, LOC100790070, LOC100795306, LOC100797769, LOC100798779, LOC100799459, LOC100802809, LOC100805231, LOC100805951, LOC100806321, LOC100807039, LOC100812372, LOC100816023, LOC100817379, LOC100817651, LOC548079, POLD1

Pathway: Leading strand synthesis
Plant Reactome R-GMA-9675815

Part of: DNA strand Elongation